A KEGG organism pathway
Organism: Mucilaginibacter ginsenosidivorax (Prokaryotes > Bacteria > Bacteroidota > Mucilaginibacter)
Genes are placed on KEGG's reference pathway by orthology. The organism may not use every step.

## Reactions
- Benzoyl phosphate => Benzoate. Benzoyl phosphate + H2O <=> Benzoate + Orthophosphate (R01421, EC 3.6.1.7). Catalysed by acylphosphatase: FSB76_18505.
- Phenol => 4-Hydroxybenzoate. 4-Hydroxybenzoate <=> Phenol + CO2 (R01238, EC 4.1.1.61). Catalysed by flavin prenyltransferase: FSB76_00815.
- Benzamide => Benzoate. Benzamide + H2O <=> Benzoate + Ammonia (R05590, EC 3.5.1.4). Catalysed by amidase: FSB76_21375.

Name of this pathway: Aminobenzoate degradation - Mucilaginibacter ginsenosidivorax
KEGG pathway mgk00627
Class: Metabolism > Xenobiotics biodegradation and metabolism
